RNA processing > RNA splicing > U2-type-intron-specific major spliceosome > U2 small nuclear ribonucleoprotein particle (snRNP) > U2A snRNP component
Arabidopsis thaliana, MapMan bin assignment (Mercator4 X4, Ensembl Plants 39)

Identifier: 16.4.1.2.1
Parent bin: RNA processing > RNA splicing > U2-type-intron-specific major spliceosome > U2 small nuclear ribonucleoprotein particle (snRNP)

Genes assigned to this bin (1):
- U2A' (U2 small nuclear ribonucleoprotein A)
